A KEGG organism pathway
Organism: Magnetospirillum sp. XM-1 (Prokaryotes > Bacteria > Alphaproteobacteria > Magnetospirillum)
The steps and any description are KEGG's general ones. This genome's genes are matched to them by orthology.

Interactions and regulation (reference wiring, genes placed by orthology)
- pduO activates Cob(II)alamin by binding.
- Cobamide coenzyme activates mutB.
- Cobamide coenzyme binds XM1_3973 [MMAA]/XM1_0328 [MMAA].
- XM1_3973 [MMAA]/XM1_0328 [MMAA] binds mutB.

Genes
- pduO (XM1_1449): ATP:cob(I)alamin adenosyltransferase(Adenosylcobalamin biosynthesis, ATP:cob(I)alamin adenosyltransferase-like,16-186) [K00798; EC 2.5.1.17]
- XM1_3973: Putative periplasmic protein kinase ArgK [K07588; EC 3.6.5.-]
- XM1_0328: putative argK, membrane ATPase/protein kinase [K07588; EC 3.6.5.-]
- mutB (XM1_0381): adenosylcobalamin-dependent methylmalonyl-CoA mutase large subunit [K01847; EC 5.4.99.2]
- metH (XM1_0268): Methionine synthase(homocysteine-N5-methyltetrahydrofolate transmethylase, B12-dependent) [K00548; EC 2.1.1.13]

Name of this pathway: Cobalamin transport and metabolism - Magnetospirillum sp. XM-1
KEGG pathway magx04980
Class: Organismal Systems > Digestive system
